Glyoxylate and dicarboxylate metabolism - Bordetella petrii
KEGG pathway bpt00630
Organism: Bordetella petrii (Prokaryotes > Bacteria > Betaproteobacteria > Bordetella)
Genes are placed on KEGG's reference pathway by orthology. The organism may not use every step.
Class: Metabolism > Carbohydrate metabolism

## Glyoxylate cycle (module M00012, complete in this genome)
1) Acetyl-CoA + Oxaloacetate <=> Citrate. Citrate + CoA <=> Acetyl-CoA + H2O + Oxaloacetate (R00351, EC 2.3.3.1, 2.3.3.5). Catalysed by citrate synthase: Bpet1284, gltA (Bpet1825), Bpet2878, Bpet3784; 2-methylcitrate synthase: prpC (Bpet1816).
2) Citrate <=> cis-Aconitate. Citrate <=> cis-Aconitate + H2O (R01325, EC 4.2.1.3). Catalysed by aconitate hydratase: acnA2 (Bpet3365); aconitate hydratase 2 / 2-methylisocitrate dehydratase: acnB (Bpet3354).
3) cis-Aconitate <=> Isocitrate. Isocitrate <=> cis-Aconitate + H2O (R01900, EC 4.2.1.3). Catalysed by aconitate hydratase: acnA2; aconitate hydratase 2 / 2-methylisocitrate dehydratase: acnB.
4) Isocitrate => Glyoxylate. Isocitrate <=> Succinate + Glyoxylate (R00479, EC 4.1.3.1). Catalysed by isocitrate/methylisocitrate lyase: aceA (Bpet3251).
5) Acetyl-CoA + Glyoxylate <=> (S)-Malate. (S)-Malate + CoA <=> Acetyl-CoA + H2O + Glyoxylate (R00472, EC 2.3.3.9). Catalysed by malate synthase: glcB (Bpet4866).
6) (S)-Malate <=> Oxaloacetate. (S)-Malate + NAD+ <=> Oxaloacetate + NADH + H+ (R00342, EC 1.1.1.37). Catalysed by malate dehydrogenase: mdh1 (Bpet1818).

## Photorespiration (module M00532, partly present)
1) D-Ribulose 1,5-bisphosphate => 2-Phosphoglycolate + 3-Phospho-D-glycerate. Reaction R03140. No gene is listed for this step.
2) 2-Phosphoglycolate => Glycolate. 2-Phosphoglycolate + H2O <=> Glycolate + Orthophosphate (R01334, EC 3.1.3.18). Catalysed by phosphoglycolate phosphatase: gph (Bpet0321), Bpet1744, Bpet4725.
3) Glycolate + Oxygen <=> Glyoxylate + Hydrogen peroxide (R00475, EC 1.1.3.15). Catalysed by glycolate dehydrogenase FAD-linked subunit: glcD (Bpet2736); glycolate dehydrogenase FAD-binding subunit: glcE (Bpet2735); glycolate dehydrogenase iron-sulfur subunit: glcF (Bpet2734).
4) Hydrogen peroxide => Oxygen. 2 Hydrogen peroxide <=> Oxygen + 2 H2O (R00009, EC 1.11.1.6). Catalysed by catalase: Bpet0345, Bpet4135, Bpet4899.
5) From the product of step 3: Glyoxylate + L-Glutamate => 2-Oxoglutarate + Glycine. Glycine + 2-Oxoglutarate <=> Glyoxylate + L-Glutamate (R00372, EC 2.6.1.44, 2.6.1.-). Catalysed by alanine-glyoxylate transaminase / serine-glyoxylate transaminase / serine-pyruvate transaminase: Bpet4350; 2-aminoadipate transaminase: Bpet4731, Bpet4860.
* Alternative to step 5: Glyoxylate => Glycine. L-Alanine + Glyoxylate <=> Pyruvate + Glycine (R00369, EC 2.6.1.44, 2.6.1.-). Catalysed by alanine-glyoxylate transaminase / serine-glyoxylate transaminase / serine-pyruvate transaminase: Bpet4350; 2-aminoadipate transaminase: Bpet4731, Bpet4860.
6) Glycine => L-Serine. 5,10-Methylenetetrahydrofolate + Glycine + H2O <=> Tetrahydrofolate + L-Serine (R00945, EC 2.1.2.1). Catalysed by glycine hydroxymethyltransferase: glyA (Bpet0614).
7) L-Serine + Glyoxylate <=> Hydroxypyruvate + Glycine (R00588, EC 2.6.1.45). Catalysed by alanine-glyoxylate transaminase / serine-glyoxylate transaminase / serine-pyruvate transaminase: Bpet4350.
8) Hydroxypyruvate => D-Glycerate. D-Glycerate + NAD+ <=> Hydroxypyruvate + NADH + H+ (R01388, EC 1.1.1.81). Catalysed by glyoxylate/hydroxypyruvate reductase: ycdW1 (Bpet3096), ycdW2 (Bpet4875). Alternatively: D-Glycerate + NADP+ <=> Hydroxypyruvate + NADPH + H+ (R01392, EC 1.1.1.79, 1.1.1.81). Catalysed by glyoxylate/hydroxypyruvate reductase: ycdW1, ycdW2.
9) D-Glycerate => 3-Phospho-D-glycerate. Reaction R01514. No gene is listed for this step.
10) From the product of step 7: Glycine => Ammonia. Glycine + Tetrahydrofolate + NAD+ <=> 5,10-Methylenetetrahydrofolate + Ammonia + CO2 + NADH + H+ (R01221, EC 1.4.1.27). Catalysed by glycine cleavage system P protein (glycine dehydrogenase): gcvP (Bpet4074); dihydrolipoyl dehydrogenase: Bpet1515, odhL (Bpet1834), pdhD (Bpet2538), Bpet3017, Bpet3508; glycine cleavage system T protein (aminomethyltransferase): gcvT (Bpet4076); glycine cleavage system H protein: gcvH (Bpet4075).

## Further reactions
* Acetyl-CoA => Acetoacetyl-CoA. 2 Acetyl-CoA <=> CoA + Acetoacetyl-CoA (R00238, EC 2.3.1.9). Catalysed by acetyl-CoA C-acetyltransferase: fadA1 (Bpet0057), Bpet0885, fadA3 (Bpet2194), fadA6 (Bpet3286), fadA7 (Bpet3410), fadA9 (Bpet4181), Bpet4367.
* Acetoacetyl-CoA => (R)-3-Hydroxybutanoyl-CoA. (R)-3-Hydroxybutanoyl-CoA + NADP+ <=> Acetoacetyl-CoA + NADPH + H+ (R01977, EC 1.1.1.36). Catalysed by acetoacetyl-CoA reductase: phbB (Bpet1850).
* (R)-3-Hydroxybutanoyl-CoA => Crotonoyl-CoA. (R)-3-Hydroxybutanoyl-CoA <=> Crotonoyl-CoA + H2O (R03027, EC 4.2.1.55). Catalysed by 3-hydroxybutyryl-CoA dehydratase: Bpet3205, Bpet3206.
* Propanoyl-CoA => (S)-Methylmalonyl-CoA. ATP + Propanoyl-CoA + HCO3- <=> ADP + Orthophosphate + (S)-Methylmalonyl-CoA (R01859, EC 6.4.1.3). Catalysed by propionyl-CoA carboxylase alpha subunit: pccA (Bpet1154).
* Formate <=> CO2. Formate + NAD+ <=> H+ + CO2 + NADH (R00519, EC 1.17.1.9). Catalysed by formate dehydrogenase major subunit: fdsA (Bpet3685), fdhA (Bpet4662); formate dehydrogenase iron-sulfur subunit: fdsB (Bpet3684), fdhB (Bpet4661); formate dehydrogenase subunit delta: fdsD (Bpet3687); formate dehydrogenase subunit gamma: fdsG (Bpet3683), fdhC (Bpet4659).
* Glycolate <=> Glyoxylate. Glycolate + NADP+ <=> Glyoxylate + NADPH + H+ (R00465, EC 1.1.1.79). Catalysed by glyoxylate/hydroxypyruvate reductase: ycdW1, ycdW2.
* Glycolate => Glyoxylate. Glycolate + Acceptor <=> Glyoxylate + Reduced acceptor (R00476, EC 1.1.99.14). Catalysed by glycolate dehydrogenase FAD-linked subunit: glcD; glycolate dehydrogenase FAD-binding subunit: glcE; glycolate dehydrogenase iron-sulfur subunit: glcF.
* L-Glutamate => L-Glutamine. ATP + L-Glutamate + Ammonia <=> ADP + Orthophosphate + L-Glutamine (R00253, EC 6.3.1.2). Catalysed by glutamine synthetase: glnA (Bpet2274).
* D-Glycerate => 2-Phospho-D-glycerate. D-Glycerate + ATP <=> 2-Phospho-D-glycerate + ADP (R08572, EC 2.7.1.165). Catalysed by glycerate 2-kinase: glxK (Bpet0763).
* Acetate => Acetyl-CoA. ATP + Acetate + CoA <=> AMP + Diphosphate + Acetyl-CoA (R00235, EC 6.2.1.1). Catalysed by acetyl-CoA synthetase: Bpet1782, Bpet1807.
* (R,R)-Tartaric acid <=> Oxaloacetate. (R,R)-Tartaric acid <=> Oxaloacetate + H2O (R00339, EC 4.2.1.32). Catalysed by L(+)-tartrate dehydratase alpha subunit: ttdA (Bpet0402); L(+)-tartrate dehydratase beta subunit: ttdB (Bpet0403).
* 4-Hydroxy-2-oxoglutarate <=> Pyruvate + Glyoxylate (R00470, EC 4.1.3.42). Catalysed by 2-dehydro-3-deoxyphosphogluconate aldolase / (4S)-4-hydroxy-2-oxoglutarate aldolase: kdgA (Bpet0875).
* N-Formylderivatives => Formate. N-Formyl-L-glutamate + H2O <=> Formate + L-Glutamate (R00525, EC 3.5.1.68). Catalysed by N-formylglutamate deformylase: hutG2 (Bpet3694).
* N-Formylderivatives => Formate. 10-Formyltetrahydrofolate + H2O <=> Formate + Tetrahydrofolate (R00944, EC 3.5.1.10). Catalysed by formyltetrahydrofolate deformylase: purU (Bpet0857).
* N-Formylderivatives => Formate. L-Formylkynurenine + H2O <=> Formate + L-Kynurenine (R01959, EC 3.5.1.9). Catalysed by arylformamidase: Bpet3150.
* meso-Tartaric acid <=> 2-Hydroxy-3-oxosuccinate. meso-Tartaric acid + NAD+ <=> 2-Hydroxy-3-oxosuccinate + NADH + H+ (R02545, EC 1.1.1.93). Catalysed by tartrate dehydrogenase/decarboxylase / D-malate dehydrogenase: yeaU1 (Bpet3077), yeaU2 (Bpet4476).
* (R,R)-Tartaric acid <=> 2-Hydroxy-3-oxosuccinate. (R,R)-Tartaric acid + NAD+ <=> 2-Hydroxy-3-oxosuccinate + NADH + H+ (R06180, EC 1.1.1.93). Catalysed by tartrate dehydrogenase/decarboxylase / D-malate dehydrogenase: yeaU1, yeaU2.

## Compounds on the reference map, across all species
Oxygen; CO2; Ammonia; Pyruvate; Acetyl-CoA; L-Glutamate; 2-Oxoglutarate; Hydrogen peroxide; Acetate; Oxaloacetate; Glycine; Succinate; Glyoxylate; L-Aspartate; Formate; L-Glutamine; L-Serine; Succinyl-CoA; Propanoyl-CoA; Glycerone phosphate; Butanoyl-CoA; (S)-Malate; Citrate; Glycolate; Hydroxypyruvate; 3-Phospho-D-glycerate; Oxalate; D-Glycerate; Glycolaldehyde; Isocitrate; Oxalyl-CoA; Acetoacetyl-CoA; cis-Aconitate; meso-Tartaric acid; 2-Phospho-D-glycerate; (S)-Methylmalonyl-CoA; Formyl-CoA; Crotonoyl-CoA; Pentanoyl-CoA; (R,R)-Tartaric acid; Dihydroxyfumarate; 2-Phosphoglycolate; 4-Hydroxy-2-oxoglutarate; 2-Hydroxy-3-oxopropanoate; D-Ribulose 1,5-bisphosphate; (R)-Methylmalonyl-CoA; Ethylene glycol; Mesaconate; 3-Ethylmalate; 3-Oxalomalate; 3-Propylmalate; Formyl phosphate; 2-Hydroxy-3-oxoadipate; 2-Hydroxy-3-oxosuccinate; trans-2,3-Epoxysuccinate; (R)-3-Hydroxybutanoyl-CoA; L-threo-3-Methylaspartate; L-Malyl-CoA; Iminoaspartate; L-erythro-3-Methylmalyl-CoA; 2-Methylfumaryl-CoA; N-Formylderivatives; (2S)-Ethylmalonyl-CoA; (2S)-Methylsuccinyl-CoA; D-erythro-3-Hydroxyaspartate; (2R)-Ethylmalonyl-CoA; D-Ribulose 1-phosphate

## Modules complete in this genome
* Glyoxylate cycle (M00012)
* Glycine cleavage system (M00621)

## Related pathways
* Glycolysis / Gluconeogenesis; Citrate cycle (TCA cycle); Pentose phosphate pathway; Ascorbate and aldarate metabolism; Fatty acid degradation; Purine metabolism; Alanine, aspartate and glutamate metabolism; Glycine, serine and threonine metabolism; Cysteine and methionine metabolism; Pyruvate metabolism; Carbon fixation by Calvin cycle; Vitamin B6 metabolism; Nitrogen metabolism
